Organism: Asbolus verrucosus. Proteins placed by automatic annotation (unreviewed entries).

Member: diphosphomevalonate decarboxylase (EC 4.1.1.33). Genes: BDFB_008129 (A0A482VL26)
  (R)-5-diphosphomevalonate + ATP = isopentenyl diphosphate + ADP + CO2 + phosphate [RHEA:23732]
Other members. Genes: BDFB_006286 (A0A482W6N7)

Pathway: cholesterol biosynthesis (steroid biosynthesis) in Asbolus verrucosus.
